A KEGG organism pathway
Organism: Pygoscelis adeliae (Adelie penguin) (Eukaryotes > Animals > Birds > other Neoaves)
Derived from the reference map by orthology, which does not show that the pathway is active here.
Only part of this genome's gene assignments is listed here.

Reaction sequence 1:
(1) D-Fructose 6-phosphate + D-Glyceraldehyde 3-phosphate <=> D-Erythrose 4-phosphate + D-Xylulose 5-phosphate (R01067, EC 2.2.1.1). Catalysed by transketolase: TKT (103925490).
(2) D-Erythrose 4-phosphate + D-Fructose 6-phosphate <=> Sedoheptulose 7-phosphate + D-Glyceraldehyde 3-phosphate. Sedoheptulose 7-phosphate + D-Glyceraldehyde 3-phosphate <=> D-Erythrose 4-phosphate + D-Fructose 6-phosphate (R08575, EC 2.2.1.2). Catalysed by transaldolase: TALDO1 (103925109).
(3) Sedoheptulose 7-phosphate + D-Glyceraldehyde 3-phosphate <=> D-Ribose 5-phosphate + D-Xylulose 5-phosphate (R01641, EC 2.2.1.1). Catalysed by transketolase: TKT.
(4) D-Xylulose 5-phosphate <=> D-Ribulose 5-phosphate. D-Ribulose 5-phosphate <=> D-Xylulose 5-phosphate (R01529, EC 5.1.3.1). Catalysed by ribulose-phosphate 3-epimerase: RPE (103921651).
(5) D-Ribulose 5-phosphate <=> D-Ribose 5-phosphate. D-Ribose 5-phosphate <=> D-Ribulose 5-phosphate (R01056, EC 5.3.1.6). Catalysed by ribose 5-phosphate isomerase A: RPIA (103923525).

Reaction sequence 2 (genes listed for only part of it):
(1) beta-D-Glucose 6-phosphate => D-Glucono-1,5-lactone 6-phosphate. beta-D-Glucose 6-phosphate + NADP+ <=> D-Glucono-1,5-lactone 6-phosphate + NADPH + H+ (R02736, EC 1.1.1.363, 1.1.1.49). Catalysed by hexose-6-phosphate dehydrogenase: H6PD (103917966).
(2) D-Glucono-1,5-lactone 6-phosphate => 6-Phospho-D-gluconate. D-Glucono-1,5-lactone 6-phosphate + H2O <=> 6-Phospho-D-gluconate (R02035, EC 3.1.1.31). Catalysed by hexose-6-phosphate dehydrogenase: H6PD.
(3) 6-Phospho-D-gluconate => D-Ribulose 5-phosphate. Reaction R01528 or R10221.
(4) D-Ribulose 5-phosphate <=> D-Xylulose 5-phosphate. Reaction R01529 (RPE), as in step 4 of reaction sequence 1.
(5) From the product of step 3: D-Ribulose 5-phosphate <=> D-Ribose 5-phosphate. Reaction R01056 (RPIA), as in step 5 of reaction sequence 1.
(6) D-Ribose 5-phosphate + D-Xylulose 5-phosphate <=> Sedoheptulose 7-phosphate + D-Glyceraldehyde 3-phosphate. Reaction R01641 (TKT), as in step 3 of reaction sequence 1.
(7) Sedoheptulose 7-phosphate + D-Glyceraldehyde 3-phosphate <=> D-Erythrose 4-phosphate + D-Fructose 6-phosphate. Reaction R08575 (TALDO1), as in step 2 of reaction sequence 1.
(8) D-Erythrose 4-phosphate + D-Xylulose 5-phosphate <=> D-Fructose 6-phosphate + D-Glyceraldehyde 3-phosphate. Reaction R01067 (TKT), as in step 1 of reaction sequence 1.
(9) D-Fructose 6-phosphate <=> alpha-D-Glucose 6-phosphate. alpha-D-Glucose 6-phosphate <=> D-Fructose 6-phosphate (R13199, EC 5.3.1.9). Catalysed by glucose-6-phosphate isomerase: GPI (103913772).
(10) alpha-D-Glucose 6-phosphate <=> beta-D-Glucose 6-phosphate (R02739, EC 5.3.1.9). Catalysed by glucose-6-phosphate isomerase: GPI.

Further reactions:
- D-Fructose 6-phosphate => D-Fructose 1,6-bisphosphate. ATP + D-Fructose 6-phosphate <=> ADP + D-Fructose 1,6-bisphosphate (R00756, EC 2.7.1.11). Catalysed by 6-phosphofructokinase 1: PFKL (103915943), PFKP (103918268).
- D-Fructose 1,6-bisphosphate <=> D-Glyceraldehyde 3-phosphate. D-Fructose 1,6-bisphosphate <=> Glycerone phosphate + D-Glyceraldehyde 3-phosphate (R01068, EC 4.1.2.13). Catalysed by fructose-bisphosphate aldolase, class I: ALDOB (103915660).
- D-Ribose 5-phosphate <=> 5-Phospho-alpha-D-ribose 1-diphosphate. ATP + D-Ribose 5-phosphate <=> AMP + 5-Phospho-alpha-D-ribose 1-diphosphate (R01049, EC 2.7.6.1). Catalysed by ribose-phosphate pyrophosphokinase: PRPS1 (103923387), PRPS2 (103924806).
- D-Fructose 1,6-bisphosphate => D-Fructose 6-phosphate. D-Fructose 1,6-bisphosphate + H2O <=> D-Fructose 6-phosphate + Orthophosphate (R00762, EC 3.1.3.11). Catalysed by fructose-1,6-bisphosphatase I: 103920404, 103920452.
- alpha-D-Glucose 6-phosphate <=> beta-D-Fructose 6-phosphate (R02740, EC 5.3.1.9). Catalysed by glucose-6-phosphate isomerase: GPI.
- D-Gluconic acid => 6-Phospho-D-gluconate. ATP + D-Gluconic acid <=> ADP + 6-Phospho-D-gluconate (R01737, EC 2.7.1.12). Catalysed by gluconokinase: IDNK (103920390).
- D-Glycerate => 2-Phospho-D-glycerate. D-Glycerate + ATP <=> 2-Phospho-D-glycerate + ADP (R08572, EC 2.7.1.165). Catalysed by glycerate 2-kinase: GLYCTK (103915084).
- D-Glucono-1,5-lactone => D-Gluconic acid. D-Glucono-1,5-lactone + H2O <=> D-Gluconic acid (R01519, EC 3.1.1.17). Catalysed by gluconolactonase: 103923038, 103923039.
- D-Ribose <=> D-Ribose 5-phosphate. ATP + D-Ribose <=> ADP + D-Ribose 5-phosphate (R01051, EC 2.7.1.15). Catalysed by ribokinase: RBKS (103914305).
- alpha-D-Ribose 1-phosphate <=> D-Ribose 5-phosphate (R01057, EC 5.4.2.2, 5.4.2.7). Catalysed by phosphoglucomutase: PGM1 (103913335); phosphoglucomutase / phosphopentomutase: PGM2 (103914695).
- Sedoheptulose => Sedoheptulose 7-phosphate. ATP + Sedoheptulose <=> ADP + Sedoheptulose 7-phosphate (R01844, EC 2.7.1.14). Catalysed by sedoheptulokinase: 103920786.
- 2-Deoxy-D-ribose 1-phosphate <=> 2-Deoxy-D-ribose 5-phosphate (R02749, EC 5.4.2.7). Catalysed by phosphoglucomutase / phosphopentomutase: PGM2.
- 2-Deoxy-D-ribose 5-phosphate <=> D-Glyceraldehyde 3-phosphate. 2-Deoxy-D-ribose 5-phosphate <=> D-Glyceraldehyde 3-phosphate + Acetaldehyde (R01066, EC 4.1.2.4). Catalysed by deoxyribose-phosphate aldolase: DERA (103924489).
- Deoxyribose <=> 2-Deoxy-D-ribose 5-phosphate. 2-Deoxy-D-ribose 5-phosphate + ADP <=> Deoxyribose + ATP (R02750, EC 2.7.1.15). Catalysed by ribokinase: RBKS.

The pathway described above: Pentose phosphate pathway - Pygoscelis adeliae (Adelie penguin)
KEGG pathway padl00030
Class: Metabolism > Carbohydrate metabolism

Modules complete in this genome:
- PRPP biosynthesis, ribose-5P => PRPP (M00005)
- Pentose phosphate pathway, non-oxidative phase, fructose-6P => ribose-5P (M00007)
